A KEGG organism pathway
Organism: Dactylosporangium sp. AC04546 (Prokaryotes > Bacteria > Actinomycetota > Dactylosporangium)
Genes are placed on KEGG's reference pathway by orthology. The organism may not use every step.
Only part of this genome's gene assignments is listed here.

Genes:
  secA2 (KZZ52_11435): preprotein translocase subunit SecA [K03070; EC 7.4.2.8]
  secA2 (KZZ52_38315): preprotein translocase subunit SecA [K03070; EC 7.4.2.8]
  secA (KZZ52_55035): preprotein translocase subunit SecA [K03070; EC 7.4.2.8]
  secE (KZZ52_56520): preprotein translocase subunit SecE [K03073]
  secF (KZZ52_48330): preprotein translocase subunit SecF [K03074]
  secG (KZZ52_09420): preprotein translocase subunit SecG [K03075]
  secY (KZZ52_56335): preprotein translocase subunit SecY [K03076]
  ffh (KZZ52_07565): signal recognition particle subunit SRP54 [K03106; EC 3.6.5.4]
  ftsY (KZZ52_07540): fused signal recognition particle receptor [K03110]
  tatA (KZZ52_41035): sec-independent protein translocase protein TatA [K03116]
  tatA (KZZ52_44190): sec-independent protein translocase protein TatA [K03116]
  tatC (KZZ52_41030): sec-independent protein translocase protein TatC [K03118]
  yajC (KZZ52_48340): preprotein translocase subunit YajC [K03210]
  yidC (KZZ52_10670): YidC/Oxa1 family membrane protein insertase [K03217]
  yidC (KZZ52_60125): YidC/Oxa1 family membrane protein insertase [K03217]
  secD (KZZ52_32815): SecD/SecF fusion protein [K12257]

Name of this pathway: Bacterial secretion system - Dactylosporangium sp. AC04546
KEGG pathway dact03070
Class: Environmental Information Processing > Membrane transport
